RNA polymerase - Metabacillus sediminis
KEGG pathway msee03020
Organism: Metabacillus sediminis (Prokaryotes > Bacteria > Bacilli > Metabacillus)
Genes are placed on KEGG's reference pathway by orthology. The organism may not use every step.
Only part of this genome's gene assignments is listed here.
Class: Genetic Information Processing > Transcription

## Genes
rpoB (WCV65_00715): DNA-directed RNA polymerase subunit beta [K03043; EC 2.7.7.6]
rpoC (WCV65_00720): DNA-directed RNA polymerase subunit beta' [K03046; EC 2.7.7.6]
rpoE (WCV65_20005): DNA-directed RNA polymerase subunit delta [K03048]
rpoZ (WCV65_09625): DNA-directed RNA polymerase subunit omega [K03060; EC 2.7.7.6]
